# Cornified envelope formation - Bacteroides parvus
KEGG pathway bhum04382
Organism: Bacteroides parvus (Prokaryotes > Bacteria > Bacteroidota > Bacteroides)
Projected from a reference pathway through KEGG orthologs, so not all of it need apply to this organism.
Class: Organismal Systems > Development and regeneration

Genes:
- JXR92_013260: aminotransferase class I/II-fold pyridoxal phosphate-dependent enzyme [K00654; EC 2.3.1.50]
- JXR92_001265: glucosylceramidase [K01201; EC 3.2.1.45]
- JXR92_011125: C1 family peptidase [K01372; EC 3.4.22.40]
- hutH (JXR92_006190): histidine ammonia-lyase [K01745; EC 4.3.1.3]
